Organism: Limibacillus halophilus. Proteins placed by automatic annotation (unreviewed entries).

Other members. Genes: FHR98_001777 (A0A839SUX7)

Pathway: acetoin degradation (ketone degradation) in Limibacillus halophilus.
